Organism: Carica papaya
Source: MapMan bin assignment (PLAZA 5.0)

Genes assigned to this bin (1):
- Cpa.g.sc152.67

MapMan bin: Solute transport > carrier-mediated transport > MPC pyruvate carrier complex > component MPC2
Identifier: 24.2.22.2
Parent bin: Solute transport > carrier-mediated transport > MPC pyruvate carrier complex
